Pathway: Porphyrin metabolism - Microbacterium oleivorans
KEGG pathway moo00860
Organism: Microbacterium oleivorans (Prokaryotes > Bacteria > Actinomycetota > Microbacterium)
Genes are placed on KEGG's reference pathway by orthology. The organism may not use every step.
Class: Metabolism > Metabolism of cofactors and vitamins

[Siroheme biosynthesis, glutamyl-tRNA => siroheme (module M00846, complete in this genome)]
Step 1: L-Glutamyl-tRNA(Glu) => (S)-4-Amino-5-oxopentanoate. L-Glutamyl-tRNA(Glu) + NADPH + H+ <=> (S)-4-Amino-5-oxopentanoate + tRNA(Glu) + NADP+ (R04109, EC 1.2.1.70). Catalysed by glutamyl-tRNA reductase: hemA (BWL13_01828).
Step 2: (S)-4-Amino-5-oxopentanoate => 5-Aminolevulinate. 5-Aminolevulinate <=> (S)-4-Amino-5-oxopentanoate (R02272, EC 5.4.3.8). Catalysed by glutamate-1-semialdehyde 2,1-aminomutase: fumI (BWL13_01929), hemL (BWL13_01820).
Step 3: 5-Aminolevulinate => Porphobilinogen. 2 5-Aminolevulinate <=> Porphobilinogen + 2 H2O (R00036, EC 4.2.1.24). Catalysed by porphobilinogen synthase: hemB (BWL13_01821).
Step 4: Porphobilinogen => Hydroxymethylbilane. 4 Porphobilinogen + H2O <=> Hydroxymethylbilane + 4 Ammonia (R00084, EC 2.5.1.61). Catalysed by hydroxymethylbilane synthase: hemC (BWL13_01823).
Step 5: Hydroxymethylbilane => Uroporphyrinogen III. Hydroxymethylbilane <=> Uroporphyrinogen III + H2O (R03165, EC 4.2.1.75). Catalysed by uroporphyrinogen-III synthase: BWL13_01822, BWL13_02588, BWL13_02762.
Step 6: Uroporphyrinogen III => Precorrin 2. 2 S-Adenosyl-L-methionine + Uroporphyrinogen III <=> 2 S-Adenosyl-L-homocysteine + Precorrin 2 (R03194, EC 2.1.1.107). Catalysed by uroporphyrin-III C-methyltransferase / precorrin-2 dehydrogenase / sirohydrochlorin ferrochelatase: cysG (BWL13_02761).
Step 7: Precorrin 2 => Sirohydrochlorin. Precorrin 2 + NAD+ <=> Sirohydrochlorin + NADH + H+ (R03947, EC 1.3.1.76). Catalysed by uroporphyrin-III C-methyltransferase / precorrin-2 dehydrogenase / sirohydrochlorin ferrochelatase: cysG.
Step 8: Sirohydrochlorin => Siroheme. Siroheme + 2 H+ <=> Fe2+ + Sirohydrochlorin (R02864, EC 4.99.1.4). Catalysed by uroporphyrin-III C-methyltransferase / precorrin-2 dehydrogenase / sirohydrochlorin ferrochelatase: cysG.

[Heme biosynthesis, plants and bacteria, glutamate => heme (module M00121, partly present)]
Step 1: L-Glutamate => L-Glutamyl-tRNA(Glu). tRNA(Glu) + L-Glutamate + ATP <=> L-Glutamyl-tRNA(Glu) + Diphosphate + AMP (R05578, EC 6.1.1.17). Catalysed by glutamyl-tRNA synthetase: gltX (BWL13_01574).
Step 2: L-Glutamyl-tRNA(Glu) => (S)-4-Amino-5-oxopentanoate. Reaction R04109 (hemA), as in step 1 of module M00846.
Step 3: (S)-4-Amino-5-oxopentanoate => 5-Aminolevulinate. Reaction R02272 (fumI, hemL), as in step 2 of module M00846.
Step 4: 5-Aminolevulinate => Porphobilinogen. Reaction R00036 (hemB), as in step 3 of module M00846.
Step 5: Porphobilinogen => Hydroxymethylbilane. Reaction R00084 (hemC), as in step 4 of module M00846.
Step 6: Hydroxymethylbilane => Uroporphyrinogen III. Reaction R03165 (BWL13_01822, BWL13_02588, BWL13_02762), as in step 5 of module M00846.
Step 7: Uroporphyrinogen III => Coproporphyrinogen III. Uroporphyrinogen III <=> Coproporphyrinogen III + 4 CO2 (R03197, EC 4.1.1.37). Catalysed by uroporphyrinogen decarboxylase: hemE (BWL13_01827).
Step 8: Coproporphyrinogen III => Protoporphyrinogen IX. Reaction R03220 or R06895. No gene is listed for this step.
Step 9: Protoporphyrinogen IX => Protoporphyrin. Protoporphyrinogen IX + 3 Oxygen <=> Protoporphyrin + 3 Hydrogen peroxide (R03222, EC 1.3.3.4). Catalysed by protoporphyrinogen/coproporphyrinogen III oxidase: hemY_1 (BWL13_01826), hemY_2 (BWL13_02592).
Step 10: Protoporphyrin => Heme. Protoporphyrin + Fe2+ <=> Heme + 2 H+ (R00310, EC 4.98.1.1). Catalysed by protoporphyrin/coproporphyrin ferrochelatase: hemH (BWL13_01824).

[Heme biosynthesis, bacteria, glutamyl-tRNA => coproporphyrin III => heme (module M00926, partly present)]
Step 1: L-Glutamyl-tRNA(Glu) => (S)-4-Amino-5-oxopentanoate. Reaction R04109 (hemA), as in step 1 of module M00846.
Step 2: (S)-4-Amino-5-oxopentanoate => 5-Aminolevulinate. Reaction R02272 (fumI, hemL), as in step 2 of module M00846.
Step 3: 5-Aminolevulinate => Porphobilinogen. Reaction R00036 (hemB), as in step 3 of module M00846.
Step 4: Porphobilinogen => Hydroxymethylbilane. Reaction R00084 (hemC), as in step 4 of module M00846.
Step 5: Hydroxymethylbilane => Uroporphyrinogen III. Reaction R03165 (BWL13_01822, BWL13_02588, BWL13_02762), as in step 5 of module M00846.
Step 6: Uroporphyrinogen III => Coproporphyrinogen III. Reaction R03197 (hemE), as in step 7 of module M00121.
Step 7: Coproporphyrinogen III => Coproporphyrin III. Coproporphyrinogen III + 3 Oxygen <=> Coproporphyrin III + 3 Hydrogen peroxide (R04178, EC 1.3.3.15). Catalysed by protoporphyrinogen/coproporphyrinogen III oxidase: hemY_1, hemY_2.
Step 8: Coproporphyrin III => Fe-coproporphyrin III. Fe-coproporphyrin III + 2 H+ <=> Coproporphyrin III + Fe2+ (R11329, EC 4.99.1.9). Catalysed by protoporphyrin/coproporphyrin ferrochelatase: hemH.
Step 9: Fe-coproporphyrin III => Heme. Reaction R11522. No gene is listed for this step.

[Further reactions]
  Uroporphyrinogen I => Coproporphyrinogen I. Uroporphyrinogen I <=> Coproporphyrinogen I + 4 CO2 (R04972, EC 4.1.1.37). Catalysed by uroporphyrinogen decarboxylase: hemE.
  Heme => Heme O. Heme + H2O + trans,trans-Farnesyl diphosphate <=> Heme O + Diphosphate (R07411, EC 2.5.1.141). Catalysed by heme o synthase: ctaB (BWL13_01103).
  Heme O => Heme A. Heme O + H2O + 2 Acceptor <=> Heme A + 2 Reduced acceptor (R07412, EC 1.17.99.9). Catalysed by heme a synthase: ctaA (BWL13_01105).

[Modules complete in this genome]
  Siroheme biosynthesis, glutamyl-tRNA => siroheme (M00846)
